MapMan bin: Protein homeostasis > ubiquitin-proteasome system > ubiquitin-fold protein deconjugation > RUB deconjugation > deneddylase activities > hydrolase (UCH1/2)
Species: Sequoiadendron giganteum
Database: MapMan bin assignment (PLAZA 5.0)
Identifier: 19.2.3.3.2.1
Parent bin: Protein homeostasis > ubiquitin-proteasome system > ubiquitin-fold protein deconjugation > RUB deconjugation > deneddylase activities

Genes assigned to this bin (2):
- SEGI_08374
- SEGI_28826
